Osmoregulated periplasmic glucan (OPG) biosynthesis in Aureimonas ureilytica

Class: Glycan metabolism. Proteins placed by automatic annotation (unreviewed entries).

Other members. Genes: NS365_20990 (A0A175R5J9), NS365_19265 (A0A175R9S2)
